Beta-alanine biosynthesis in Striga asiatica

Class: Amino-acid biosynthesis. Proteins placed by automatic annotation (unreviewed entries).

Other members. Genes: STAS_05430 (A0A5A7PAL8)
